Lipid A biosynthesis in Polaromonas JS666

Genome GCF_000013865.1 (Betaproteobacteria); 9 of 9 orthologous groups present.

- LpxA, Acyl-[acyl carrier protein]--UDP-N-acetylglucosamine O-acyltransferase (COG1043; EC 2.3.1.129): BPRO_RS13330 (WP_011483597.1, 270 aa)
  a (3R)-hydroxyacyl-[ACP] + UDP-N-acetyl-alpha-D-glucosamine = a UDP-3-O-[(3R)-3-hydroxyacyl]-N-acetyl-alpha-D-glucosamine + holo-[ACP]
- LpxC, UDP-3-O-acyl-N-acetylglucosamine deacetylase (COG0774; EC 3.5.1.108): BPRO_RS05345 (WP_011482035.1, 307 aa)
  a UDP-3-O-[(3R)-3-hydroxyacyl]-N-acetyl-alpha-D-glucosamine + H2O = a UDP-3-O-[(3R)-3-hydroxyacyl]-alpha-D-glucosamine + acetate
- LpxD, UDP-3-O-[3-hydroxymyristoyl] glucosamine N-acyltransferase (COG1044; EC 2.3.1.191): BPRO_RS13340 (WP_011483599.1, 351 aa)
  a UDP-3-O-[(3R)-3-hydroxyacyl]-alpha-D-glucosamine + a (3R)-hydroxyacyl-[ACP] = a UDP-2-N,3-O-bis[(3R)-3-hydroxyacyl]-alpha-D-glucosamine + holo-[ACP] + H(+)
- LpxB, Lipid A disaccharide synthetase (COG0763; EC 2.4.1.182): BPRO_RS13325 (WP_081430517.1, 384 aa)
  a lipid X + a UDP-2-N,3-O-bis[(3R)-3-hydroxyacyl]-alpha-D-glucosamine = a lipid A disaccharide + UDP + H(+)
- LpxK, Tetraacyldisaccharide-1-P 4'-kinase (Lipid A 4'-kinase) (COG1663; EC 2.7.1.130): BPRO_RS14690 (WP_041388843.1, 343 aa)
  a lipid A disaccharide + ATP = a lipid IVA + ADP + H(+)
- KdsA, 3-deoxy-D-manno-octulosonic acid (KDO) 8-phosphate synthase (COG2877; EC 2.5.1.55): BPRO_RS15900 (WP_011484091.1, 285 aa)
  D-arabinose 5-phosphate + phosphoenolpyruvate + H2O = 3-deoxy-alpha-D-manno-2-octulosonate-8-phosphate + phosphate
- KdsB, CMP-2-keto-3-deoxyoctulosonic acid synthetase (COG1212; EC 2.7.7.38): BPRO_RS14700 (WP_041389857.1, 255 aa)
  3-deoxy-alpha-D-manno-oct-2-ulosonate + CTP = CMP-3-deoxy-beta-D-manno-octulosonate + diphosphate
- KdtA, 3-deoxy-D-manno-octulosonic-acid transferase (COG1519; EC 2.4.99.12;EC 2.4.99.13): BPRO_RS08170 (WP_011482576.1, 441 aa)
  a lipid IVA + CMP-3-deoxy-beta-D-manno-octulosonate = an alpha-Kdo-(2->6)-lipid IVA + CMP + H(+); an alpha-Kdo-(2->6)-lipid IVA + CMP-3-deoxy-beta-D-manno-octulosonate = an alpha-Kdo-(2->4)-alpha-Kdo-(2->6)-lipid IVA + CMP + H(+)
- LpxP, Palmitoleoyl-ACP: Kdo2-lipid-IV acyltransferase (COG1560; EC 2.3.1.242): BPRO_RS03765 (WP_011481727.1, 293 aa), BPRO_RS03770 (WP_041389200.1, 281 aa)
  (9Z)-hexadecenoyl-[ACP] + alpha-Kdo-(2->4)-alpha-Kdo-(2->6)-lipid IVA (E. coli) = (9Z)-hexadecenoyl-(Kdo)2-lipid IVA (E. coli) + holo-[ACP]
